One subsystem of Photobacterium_phosphoreum_A38_bc82_testmultiplegenomes (TheMEMOLab/SalmonMicrobialGenomeAtlas_SMGA), a genome-scale metabolic model of Photobacterium phosphoreum: 3 reactions and 5 genes.
The model file names no subsystems; reactions are grouped by the subsystem or pathway that their identifiers have in BiGG, VMH, KEGG or MetaCyc, so a group may be only a fragment of its pathway.

- L-Glutamate <-> D-Glutamate in the cytosol. glutamate racemase (EC 5.1.1.3), encoded by Photobacterium_phosphoreum_A38_bc82__testmultiplegenomes.RAST.CDS.2250.
- ATP + D-Glutamate + UDP-N-acetylmuramoyl-L-alanine -> H+ + ADP + Phosphate + UDP-N-acetylmuramoyl-L-alanyl-D-glutamate in the cytosol. UDP N acetylmuramoyl L alanine D glutamate ligaseADP forming (EC 6.3.2.9), encoded by Photobacterium_phosphoreum_A38_bc82__testmultiplegenomes.RAST.CDS.2850 or Photobacterium_phosphoreum_A38_bc82__testmultiplegenomes.RAST.CDS.2851.
- ATP + L-Alanine + UDP-N-acetylmuramate -> H+ + ADP + Phosphate + UDP-N-acetylmuramoyl-L-alanine in the cytosol. UDP N acetylmuramate L alanine ligase ADP forming (EC 6.3.2.8), encoded by Photobacterium_phosphoreum_A38_bc82__testmultiplegenomes.RAST.CDS.2854 or Photobacterium_phosphoreum_A38_bc82__testmultiplegenomes.RAST.CDS.2855.

Genes: Photobacterium_phosphoreum_A38_bc82__testmultiplegenomes.RAST.CDS.2250, Photobacterium_phosphoreum_A38_bc82__testmultiplegenomes.RAST.CDS.2850, Photobacterium_phosphoreum_A38_bc82__testmultiplegenomes.RAST.CDS.2851, Photobacterium_phosphoreum_A38_bc82__testmultiplegenomes.RAST.CDS.2854, Photobacterium_phosphoreum_A38_bc82__testmultiplegenomes.RAST.CDS.2855

Subsystem: D-Glutamine and D-glutamate metabolism